4 hydroxyphenylacetate catabolism in Cellulophaga lytica DSM 7489
Subsystem of EMBL GEMs Cellulophaga lytica DSM 7489, a genome-scale metabolic model of Cellulophaga lytica DSM 7489. It holds 4 reactions and 1 gene.
The model file names no subsystems; reactions are grouped by the subsystem or pathway that their identifiers have in BiGG, VMH, KEGG or MetaCyc, so a group may be only a fragment of its pathway.

reaction | equation | compartment | EC | gene rule | PMID
4 hydroxyphenylacetate 3 monooxygenase FADH2 | FADH2 + O2 + 4-Hydroxyphenylacetate → FAD + H2O + 3-4-Dihydroxyphenylacetate | cytosol | 1.14.14.9 | - | -
3 4 dihydroxyphenylacetate 2 3 dioxygenase | O2 + 3-4-Dihydroxyphenylacetate → H+ + 2-Hydroxy-5-carboxymethylmuconate-Semialdehyde | cytosol | 1.13.11.15 | - | -
5 carboxymethyl 2 hydroxymuconate delta isomerase | 5-Carboxymethyl-2-hydroxymuconate → 5-Carboxy-2-oxohept-3-enedioate | cytosol | 5.3.3.10 | - | -
5 carboxy 2 oxohept 3 enedioate decarboxylation | H+ + 5-Carboxy-2-oxohept-3-enedioate → CO2 + 2-Hydroxyhepta-2-4-dienedioate | cytosol | - | CELLY_RS02435 [WP_013620067_1] | -